Receptor: Pag.A06G002236.1.v3.1
Organism: Populus alba x Populus glandulosa

Ligands in cell-cell communication lists:
1. Pag.B12G001249.1.v3.1: listed by PlantPhoneDB; from orthologs